Beta-alanine biosynthesis III

Organism: Humulus lupulus
Source: Plant Reactome R-HLH-1119297; GO: beta-alanine biosynthetic process (GO:0019483)

Inferred computationally, by protein orthology, from the curated rice pathway; names of forms and residue numbers follow that pathway's proteins.

Parent pathway: Amino acid biosynthesis

Steps:

1. Conversion of dihydrouracil to ureidopropionate
Equation: H2O + 5,6-Dihydrouracil → UPROP
Takes place in: cytosol
Catalyst: HUMLU_hap_002719F.g2.t3, dihydropyrimidinase activity (EC 3.5.2.2)
Where:
  UPROP = N-carbamoyl-beta-alaninate

Participating genes (1): HUMLU_hap_002719F.g2.t3